Biotin metabolism - Haloferax larsenii
KEGG pathway hls00780
Organism: Haloferax larsenii (Prokaryotes > Archaea > Methanobacteriota > Haloferax)
The steps and any description are KEGG's general ones. This genome's genes are matched to them by orthology.
Class: Metabolism > Metabolism of cofactors and vitamins

Biotin biosynthesis, BioU pathway, pimeloyl-ACP/CoA => biotin (module M00950, partly present)
(1) Pimeloyl-[acyl-carrier protein] => 8-Amino-7-oxononanoate. Pimeloyl-[acyl-carrier protein] + L-Alanine <=> 8-Amino-7-oxononanoate + Acyl-carrier protein + CO2 (R10124, EC 2.3.1.47). Catalysed by 8-amino-7-oxononanoate synthase: KU306_16050.
(2) New starting compound: Pimeloyl-CoA => 8-Amino-7-oxononanoate. Pimeloyl-CoA + L-Alanine <=> 8-Amino-7-oxononanoate + CoA + CO2 (R03210, EC 2.3.1.47). Catalysed by 8-amino-7-oxononanoate synthase: KU306_16050.
(3) 8-Amino-7-oxononanoate => 8-Amino-7-(carboxyamino)nonanoate. 8-Amino-7-oxononanoate + Protein lysine + CO2 <=> 8-Amino-7-(carboxyamino)nonanoate + [Protein]-(S)-2-amino-6-oxohexanoate (R12935, EC 2.6.1.121). Catalysed by 8-amino-7-oxononanoate carboxylating dehydrogenase: KU306_16045.
(4) 8-Amino-7-(carboxyamino)nonanoate => Dethiobiotin. Reaction R12934. No gene is listed for this step.
(5) Dethiobiotin => Biotin. Dethiobiotin + Sulfur donor + 2 S-Adenosyl-L-methionine + 2 e- + 2 H+ <=> Biotin + 2 L-Methionine + 2 5'-Deoxyadenosine (R01078, EC 2.8.1.6). Catalysed by biotin synthase: bioB (KU306_16040).

Further reactions
- 3-Ketoglutaryl-[acp] methyl ester => 3-Hydroxyglutaryl-[acp] methyl ester. 3-Ketoglutaryl-[acp] methyl ester + NADPH + H+ <=> 3-Hydroxyglutaryl-[acp] methyl ester + NADP+ (R10116, EC 1.1.1.100). Catalysed by 3-oxoacyl-[acyl-carrier protein] reductase: fabG (KU306_00945), KU306_06175, KU306_16130.
- 3-Ketopimeloyl-[acp] methyl ester => 3-Hydroxypimeloyl-[acp] methyl ester. 3-Ketopimeloyl-[acp] methyl ester + NADPH + H+ <=> 3-Hydroxypimeloyl-[acp] methyl ester + NADP+ (R10120, EC 1.1.1.100). Catalysed by 3-oxoacyl-[acyl-carrier protein] reductase: fabG, KU306_06175, KU306_16130.
- Biotin => Biotinyl-5'-AMP. ATP + Biotin <=> Diphosphate + Biotinyl-5'-AMP (R01074, EC 6.3.4.15). Catalysed by BirA family transcriptional regulator, biotin operon repressor / biotin---[acetyl-CoA-carboxylase] ligase: KU306_00585.
- Biotinyl-5'-AMP => Holo-[carboxylase]. Biotinyl-5'-AMP + Apo-[carboxylase] <=> AMP + Holo-[carboxylase] (R05145, EC 6.3.4.15). Catalysed by BirA family transcriptional regulator, biotin operon repressor / biotin---[acetyl-CoA-carboxylase] ligase: KU306_00585.
